Organism: Daucus carota

Inferred computationally, by protein orthology, from the curated rice pathway; names of forms and residue numbers follow that pathway's proteins.

Steps (the source gives no order):

Step 1: 2-dehydro-3-deoxyphosphooctonate aldolase
Reaction: D-arabinose 5-phosphate + H2O + PEP -> 3-deoxy-D-manno-octulosonate 8-P + Pi
Location: cytosol
Catalysed by: Homologues of 2-dehydro-3-deoxyphosphooctonate aldolase (LOC_OS12G10784.1), 3-deoxy-8-phosphooctulonate synthase activity (EC 2.5.1.55)
Where:
  D-arabinose 5-phosphate = aldehydo-D-arabinose 5-phosphate
  PEP = phosphonatoenolpyruvate
  3-deoxy-D-manno-octulosonate 8-P = 8-phospho-3-deoxy-D-manno-oct-2-ulosonic acid
  Homologues of 2-dehydro-3-deoxyphosphooctonate aldolase (LOC_OS12G10784.1) = any of LOC108223874, LOC108219573

Step 2: 3-deoxy-manno-octulosonate cytidylyltransferase
Reaction: 3-deoxy-D-manno-octulosonate + CTP -> CMP-3-deoxy-D-manno-octulosonate + PPi
Location: cytosol
Catalysed by: LOC108216233, 3-deoxy-manno-octulosonate cytidylyltransferase activity (EC 2.7.7.38)
Where:
  3-deoxy-D-manno-octulosonate = keto-3-deoxy-D-manno-octulosonic acid
  CMP-3-deoxy-D-manno-octulosonate = CMP-3-deoxy-alpha-D-manno-octulosonic acid

Participating genes (3): LOC108216233, LOC108219573, LOC108223874

Name of the pathway: CMP-KDO biosynthesis II (from D-arabinose 5-phosphate)
Plant Reactome R-DCA-1119532; GO: purine deoxyribonucleotide biosynthetic process (GO:0009153)

Part of: Carbohydrate metabolism